Organism: Capnocytophaga granulosa. Proteins placed by automatic annotation (unreviewed entries).

Sub-pathway: glutaryl-CoA from L-lysine
Step 6 of 6: dihydrolipoyllysine-residue succinyltransferase (EC 2.3.1.61). Genes: SAMN05444420_101257 (A0A1H2QVG7)
  N(6)-[(R)-dihydrolipoyl]-L-lysyl-[protein] + succinyl-CoA = N(6)-[(R)-S(8)-succinyldihydrolipoyl]-L-lysyl-[protein] + CoA [RHEA:15213]

Pathway: L-lysine degradation via saccharopine pathway (amino-acid degradation) in Capnocytophaga granulosa.
